# Retinol metabolism - Anopheles coustani
KEGG pathway acos00830
Organism: Anopheles coustani (Eukaryotes > Animals > Insects > Diptera)
Genes are placed on KEGG's reference pathway by orthology. The organism may not use every step.
Only part of this genome's gene assignments is listed here.
Class: Metabolism > Metabolism of cofactors and vitamins

[Reactions]
Retinoate => all-trans-Retinoyl-beta-glucuronide. Retinoate + UDP-glucuronate <=> all-trans-Retinoyl-beta-glucuronide + UDP (R02902, EC 2.4.1.17). Catalysed by glucuronosyltransferase: 131261104.
11-cis-Retinol => 11-cis-Retinyl palmitate. Palmitoyl-CoA + 11-cis-Retinol <=> CoA + 11-cis-Retinyl palmitate (R08381, EC 2.3.1.76). Catalysed by diacylglycerol O-acyltransferase 1: mdy (131266868).
9-cis-Retinol <=> 9-cis-Retinal. 9-cis-Retinol + NADP+ <=> 9-cis-Retinal + NADPH + H+ (R08383, EC 1.1.1.-). Catalysed by dehydrogenase/reductase SDR family member 4: Dhrs4 (131262879).
Retinol <=> Retinal. Retinol + NAD+ <=> Retinal + NADH + H+ (R02124, EC 1.1.1.1). Catalysed by S-(hydroxymethyl)glutathione dehydrogenase / alcohol dehydrogenase: Fdh (131259852).
Retinol => Retinyl ester. Acyl-CoA + Retinol <=> CoA + Retinyl ester (R02366, EC 2.3.1.76). Catalysed by diacylglycerol O-acyltransferase 1: mdy.
Retinol <=> Retinyl palmitate. Palmitoyl-CoA + Retinol <=> CoA + Retinyl palmitate (R02367, EC 2.3.1.76). Catalysed by diacylglycerol O-acyltransferase 1: mdy.
Retinol <=> Retinal. Retinol + NADP+ <=> Retinal + NADPH + H+ (R08379, EC 1.1.1.300). Catalysed by dehydrogenase/reductase SDR family member 4: Dhrs4; retinol dehydrogenase 13: 131266791.
